# Propanoate metabolism - Sylvia atricapilla (blackcap)
KEGG pathway sati00640
Organism: Sylvia atricapilla (blackcap) (Eukaryotes > Animals > Birds > Passeriformes)
The steps and any description are KEGG's general ones. This genome's genes are matched to them by orthology.
Only part of this genome's gene assignments is listed here.
Class: Metabolism > Carbohydrate metabolism

[Propanoyl-CoA metabolism, propanoyl-CoA => succinyl-CoA (module M00741, complete in this genome)]
(1) Propanoyl-CoA => (S)-Methylmalonyl-CoA. ATP + Propanoyl-CoA + HCO3- <=> ADP + Orthophosphate + (S)-Methylmalonyl-CoA (R01859, EC 6.4.1.3). Catalysed by propionyl-CoA carboxylase alpha subunit: PCCA (136357865); propionyl-CoA carboxylase beta subunit: PCCB (136365603).
(2) (S)-Methylmalonyl-CoA <=> (R)-Methylmalonyl-CoA. (R)-Methylmalonyl-CoA <=> (S)-Methylmalonyl-CoA (R02765, EC 5.1.99.1). Catalysed by methylmalonyl-CoA/ethylmalonyl-CoA epimerase: MCEE (136367132).
(3) (R)-Methylmalonyl-CoA <=> Succinyl-CoA (R00833, EC 5.4.99.2). Catalysed by methylmalonyl-CoA mutase: MMUT (136358703).

[Malonate semialdehyde pathway, propanoyl-CoA => acetyl-CoA (module M00013, partly present)]
(1) Propanoyl-CoA <=> Propenoyl-CoA. Electron-transferring flavoprotein + Propanoyl-CoA <=> Reduced electron-transferring flavoprotein + Propenoyl-CoA (R04432, EC 1.3.8.1). Catalysed by butyryl-CoA dehydrogenase: ACADS (136368851). Alternatively: Propanoyl-CoA + Oxygen <=> Propenoyl-CoA + Hydrogen peroxide (R12356, EC 1.3.3.6). Catalysed by acyl-CoA oxidase: ACOX1 (136369285).
(2) Propenoyl-CoA <=> 3-Hydroxypropionyl-CoA. 3-Hydroxypropionyl-CoA <=> Propenoyl-CoA + H2O (R03045, EC 4.2.1.17). Catalysed by enoyl-CoA hydratase: ECHS1 (136364398); enoyl-CoA hydratase / 3-hydroxyacyl-CoA dehydrogenase / 3,2-trans-enoyl-CoA isomerase: EHHADH (136365594); enoyl-CoA hydratase / long-chain 3-hydroxyacyl-CoA dehydrogenase: HADHA (136358651).
(3) 3-Hydroxypropionyl-CoA => 3-Hydroxypropanoate. 3-Hydroxypropanoate + CoA <=> 3-Hydroxypropionyl-CoA + H2O (R03158, EC 3.1.2.4). Catalysed by 3-hydroxyisobutyryl-CoA hydrolase: HIBCH (136363355).
(4) 3-Hydroxypropanoate <=> 3-Oxopropanoate. Reaction R01608.
(5) 3-Oxopropanoate => Acetyl-CoA. 3-Oxopropanoate + CoA + NAD+ <=> Acetyl-CoA + CO2 + NADH + H+ (R00705, EC 1.2.1.18, 1.2.1.27). Catalysed by malonate-semialdehyde dehydrogenase (acetylating) / methylmalonate-semialdehyde dehydrogenase: ALDH6A1 (136363028). Alternatively: 3-Oxopropanoate + CoA + NADP+ <=> Acetyl-CoA + CO2 + NADPH + H+ (R00706, EC 1.2.1.18). Catalysed by malonate-semialdehyde dehydrogenase (acetylating) / methylmalonate-semialdehyde dehydrogenase: ALDH6A1.

[Further reactions]
  Propanoyl-CoA <=> Propionyladenylate. Propionyladenylate + CoA <=> AMP + Propanoyl-CoA (R00926, EC 6.2.1.1, 6.2.1.17). Catalysed by acetyl-CoA synthetase: ACSS1 (136359792), 136363017, ACSS2 (136368385); propionyl-CoA synthetase: ACSS3 (136361370).
  Propionyladenylate <=> Propanoate. ATP + Propanoate <=> Diphosphate + Propionyladenylate (R01354, EC 6.2.1.1, 6.2.1.17). Catalysed by acetyl-CoA synthetase: ACSS1, 136363017, ACSS2; propionyl-CoA synthetase: ACSS3.
  Thiamin diphosphate + 2-Oxobutanoate => 2-(alpha-Hydroxypropyl)thiamine diphosphate. 2-Oxobutanoate + Thiamin diphosphate <=> 2-(alpha-Hydroxypropyl)thiamine diphosphate + CO2 (R10996, EC 1.2.4.4). Catalysed by 2-oxoisovalerate dehydrogenase E1 component subunit beta: BCKDHB (136358909).
  2-(alpha-Hydroxypropyl)thiamine diphosphate + Enzyme N6-(lipoyl)lysine <=> Enzyme N6-(S-propyldihydrolipoyl)lysine + Thiamin diphosphate (R10997, EC 1.2.4.4). Catalysed by 2-oxoisovalerate dehydrogenase E1 component subunit beta: BCKDHB.
  Enzyme N6-(S-propyldihydrolipoyl)lysine => Enzyme N6-(dihydrolipoyl)lysine + Propanoyl-CoA. Propanoyl-CoA + Enzyme N6-(dihydrolipoyl)lysine <=> CoA + Enzyme N6-(S-propyldihydrolipoyl)lysine (R10998, EC 2.3.1.168). Catalysed by 2-oxoisovalerate dehydrogenase E2 component (dihydrolipoyl transacylase): DBT (136365017).
  Enzyme N6-(dihydrolipoyl)lysine => Enzyme N6-(lipoyl)lysine. Enzyme N6-(dihydrolipoyl)lysine + NAD+ <=> Enzyme N6-(lipoyl)lysine + NADH + H+ (R07618, EC 1.8.1.4). Catalysed by dihydrolipoyl dehydrogenase: DLD (136361021).
  beta-Alanine <=> 3-Oxopropanoate. beta-Alanine + 2-Oxoglutarate <=> 3-Oxopropanoate + L-Glutamate (R00908, EC 2.6.1.19). Catalysed by 4-aminobutyrate aminotransferase / (S)-3-amino-2-methylpropionate transaminase: ABAT (136368155).
  Acetyl-CoA => Malonyl-CoA. ATP + Acetyl-CoA + HCO3- <=> ADP + Orthophosphate + Malonyl-CoA (R00742, EC 6.4.1.2). Catalysed by acetyl-CoA carboxylase / biotin carboxylase 2: ACACB (136368993); acetyl-CoA carboxylase / biotin carboxylase 1: ACACA (136370237).
  Malonyl-CoA => Acetyl-CoA. Malonyl-CoA <=> Acetyl-CoA + CO2 (R00233, EC 4.1.1.9). Catalysed by malonyl-CoA decarboxylase: MLYCD (136366464).
  (S)-Methylmalonyl-CoA => Propanoyl-CoA. (S)-Methylmalonyl-CoA <=> Propanoyl-CoA + CO2 (R00923, EC 4.1.1.-). Catalysed by ethylmalonyl-CoA/methylmalonyl-CoA decarboxylase: ECHDC1 (136359076).
  (S)-Methylmalonate semialdehyde => Propanoyl-CoA. (S)-Methylmalonate semialdehyde + CoA + NAD+ <=> Propanoyl-CoA + CO2 + NADH + H+ (R00935, EC 1.2.1.27). Catalysed by malonate-semialdehyde dehydrogenase (acetylating) / methylmalonate-semialdehyde dehydrogenase: ALDH6A1.
  Succinate <=> Succinyl-CoA. GTP + Succinate + CoA <=> GDP + Orthophosphate + Succinyl-CoA (R00432, EC 6.2.1.4). Catalysed by succinyl-CoA synthetase alpha subunit: SUCLG1 (136360221); succinyl-CoA synthetase beta subunit: SUCLA2 (136357745), SUCLG2 (136366270).
  2-Hydroxybutanoic acid <=> 2-Oxobutanoate. 2-Hydroxybutanoic acid + NAD+ <=> 2-Oxobutanoate + NADH + H+ (R01000, EC 1.1.1.27). Catalysed by L-lactate dehydrogenase: LDHB (136361602), 136362405.

[Modules complete in this genome]
  Propanoyl-CoA metabolism, propanoyl-CoA => succinyl-CoA (M00741)
